Organism: Jannaschia rubra. Proteins placed by automatic annotation (unreviewed entries).

Sub-pathway: CoA from (R)-pantothenate
Step 1 of 5: pantothenate kinase (EC 2.7.1.33). Genes: coaX (JAN5088_02372, A0A0M6XR92)
  (R)-pantothenate + ATP = (R)-4'-phosphopantothenate + ADP + H(+) [RHEA:16373]
Step 3 of 5: phosphopantothenoylcysteine decarboxylase (EC 4.1.1.36); phosphopantothenate--cysteine ligase (CTP) (EC 6.3.2.5). Genes: coaBC (JAN5088_02197, A0A0M6XTB2)
  N-[(R)-4-phosphopantothenoyl]-L-cysteine + H(+) = (R)-4'-phosphopantetheine + CO2 [RHEA:16793]
  (R)-4'-phosphopantothenate + L-cysteine + CTP = N-[(R)-4-phosphopantothenoyl]-L-cysteine + CMP + diphosphate + H(+) [RHEA:19397]
Step 4 of 5: pantetheine-phosphate adenylyltransferase (EC 2.7.7.3). Genes: coaD (JAN5088_01885, A0A0M6XSE9)
  (R)-4'-phosphopantetheine + ATP + H(+) = 3'-dephospho-CoA + diphosphate [RHEA:19801]
Step 5 of 5: dephospho-CoA kinase (EC 2.7.1.24). Genes: coaE (JAN5088_01554, A0A0M6XQ29)
  3'-dephospho-CoA + ATP = ADP + CoA + H(+) [RHEA:18245]

Pathway: coenzyme A biosynthesis (cofactor biosynthesis) in Jannaschia rubra.
